Organism: Gossypium raimondii. PlantSEED functional roles with their genes and reactions; genes were assigned by protein similarity to curated Arabidopsis enzymes.

Aspartate aminotransferase (EC 2.6.1.1)
  genes: Gorai.001G028000.1, Gorai.010G072900.1, Gorai.006G004600.1, Gorai.011G129600.1, Gorai.001G028100.1, Gorai.009G060500.1, Gorai.010G117400.1, Gorai.007G241800.1, Gorai.013G030300.1
  2-Oxoglutarate + L-Tyrosine <=> L-Glutamate + p-hydroxyphenylpyruvate
  2-Oxoglutarate + L-Phenylalanine <=> L-Glutamate + Phenylpyruvate
  2-Oxoglutarate + L-Aspartate <=> L-Glutamate + Oxaloacetate
Histidinol-phosphate aminotransferase (EC 2.6.1.9)
  genes: Gorai.006G132200.1
  2-Oxoglutarate + L-histidinol-phosphate <=> L-Glutamate + imidazole acetol-phosphate
  2-Oxoglutarate + L-Tyrosine <=> L-Glutamate + p-hydroxyphenylpyruvate
Glutamate--prephenate aminotransferase (EC 2.6.1.79)
  genes: Gorai.007G241800.1, Gorai.013G030300.1
  2-Oxoglutarate + Pretyrosine <=> L-Glutamate + Prephenate
Prephenate dehydratase (EC 4.2.1.51)
  genes: Gorai.006G109800.1, Gorai.004G008200.1, Gorai.010G180700.1, Gorai.006G119500.1, Gorai.001G129400.1, Gorai.006G121300.1
  H+ + Prephenate => H2O + CO2 + Phenylpyruvate
Tyrosine aminotransferase (EC 2.6.1.5)
  genes: Gorai.005G200000.1, Gorai.005G199900.1, Gorai.013G171600.1, Gorai.013G075900.1, Gorai.005G200100.1
  2-Oxoglutarate + L-Tyrosine <=> L-Glutamate + p-hydroxyphenylpyruvate
Arogenate dehydratase (EC 4.2.1.91)
  genes: Gorai.006G109800.1, Gorai.004G008200.1, Gorai.010G180700.1, Gorai.006G119500.1, Gorai.001G129400.1, Gorai.006G121300.1
  H+ + Pretyrosine => H2O + CO2 + L-Phenylalanine
Arogenate dehydrogenase (EC 1.3.1.78)
  genes: Gorai.009G126800.1, Gorai.006G129300.1, Gorai.010G059700.1
  NADP + Pretyrosine => NADPH + CO2 + L-Tyrosine
Chorismate mutase III (EC 5.4.99.5)
  genes: Gorai.010G118700.1, Gorai.009G062700.1, Gorai.007G080800.1, Gorai.007G080400.1, Gorai.013G090700.1
  Chorismate => Prephenate

PlantSEED subsystem: Tyrosine and phenylalanine metabolism.
Class: Amino acids
MetaCyc pathways covered: L-tyrosine biosynthesis II; L-phenylalanine biosynthesis II; L-tyrosine biosynthesis I